arthropathy
Mus musculus, Rat Genome Database disease ontology annotations

A bone disease that is located in the joint.

Identifier: DOID:381
Synonyms: arthropathies; arthroses; Arthrosis; Infectious arthropathy; Joint Disease; joint diseases
Parent terms: is a bone disease; is a bone inflammation disease
Child terms with annotated genes: proximal symphalangism (2); Weill-Marchesani syndrome 2 (1); arthrogryposis multiplex congenita (119); progressive pseudorheumatoid arthropathy of childhood (1); hereditary arterial and articular multiple calcification syndrome (15); Frank-Ter Haar syndrome (1); spondyloarthropathy (70); primary hypertrophic osteoarthropathy (2); neurogenic arthropathy (3); ankylosis (43); synovitis (9); articular cartilage disease (2); hemarthrosis (3); arthritis (872); Hallux Rigidus (1); Synovial Chondromatosis (1); Joint Instability (351); Crystal Arthropathies (26); Arthralgia (47); Temporomandibular Joint Disorders (24); Contracture (53); nail-patella syndrome (2)
Further genes annotated only to more specific terms: 1316
Evidence codes: ISO sequence orthology

Genes annotated directly (4):
- Tbx4 (T-box 4): susceptibility, ISO PMID:15106123
- Ltf (lactotransferrin): ISO from CTD PMID:16640825
- Ids (iduronate 2-sulfatase): ISO from ClinVar PMID:10215411
- Ccn6 (cellular communication network factor 6): ISO PMID:10471507
